Riboflavin/FAD biosynthesis in Geodermatophilus obscurus DSM 43160

Genome GCF_000025345.1 (Actinomycetota); 8 of 12 orthologous groups present.

- ribA, GTP cyclohydrolase II (COG0807; EC 3.5.4.25): GOBS_RS15205 (WP_012949148.1, 435 aa)
- ArfB, 2-amino-5-formylamino-6-ribosylaminopyrimidin-4-one 5'-monophosphate deformylase (COG1402; EC 3.5.1.102): GOBS_RS24165 (WP_208104351.1, 237 aa)
- RibD1, Diaminohydroxyphosphoribosylaminopyrimidine deaminase (COG0117; EC 3.5.4.26): GOBS_RS15215 (WP_012949150.1, 358 aa)
- RibD2, 5-amino-6-(5-phosphoribosylamino)uracil reductase (COG1985; EC 1.1.1.193): GOBS_RS09575 (WP_012948086.1, 240 aa), GOBS_RS15215 (WP_012949150.1, 358 aa)
- RibB, 3,4-dihydroxy-2-butanone 4-phosphate synthase (COG0108; EC 4.1.99.12): GOBS_RS15205 (WP_012949148.1, 435 aa)
- RibE, 6,7-dimethyl-8-ribityllumazine synthase (COG0054; EC 2.5.1.78): GOBS_RS15200 (WP_012949147.1, 174 aa)
- RibC, Riboflavin synthase (COG0307; EC 2.5.1.9): GOBS_RS15210 (WP_012949149.1, 208 aa)
- RibF1, FAD synthase (COG0196; EC 2.7.7.2): GOBS_RS19290 (WP_012949948.1, 324 aa)
Not found in this genome: gch3 (COG2429), RibCA (COG1731), RifK (COG1339), RibL (COG0615)
